UMP biosynthesis via de novo pathway in Lachnobacterium bovis

Class: Pyrimidine metabolism. Proteins placed by automatic annotation (unreviewed entries).

Sub-pathway: (S)-dihydroorotate from bicarbonate
Step 1 of 3: carbamoyl-phosphate synthase (glutamine-hydrolyzing) (EC 6.3.5.5); glutaminase (EC 3.5.1.2). Genes: carA (SAMN02910429_00931, A0A1H9RNV9)
  hydrogencarbonate + L-glutamine + 2 ATP + H2O = carbamoyl phosphate + L-glutamate + 2 ADP + phosphate + 2 H(+) [RHEA:18633]
  L-glutamine + H2O = L-glutamate + NH4(+) [RHEA:15889]
Step 1 of 3: carbamoyl-phosphate synthase (glutamine-hydrolyzing) (EC 6.3.5.5); carbamoyl-phosphate synthase (ammonia) (EC 6.3.4.16). Genes: carB (SAMN02910429_00930, A0A1H9RNX0)
  hydrogencarbonate + L-glutamine + 2 ATP + H2O = carbamoyl phosphate + L-glutamate + 2 ADP + phosphate + 2 H(+) [RHEA:18633]
  hydrogencarbonate + NH4(+) + 2 ATP = carbamoyl phosphate + 2 ADP + phosphate + 2 H(+) [RHEA:18029]
Step 2 of 3: aspartate carbamoyltransferase (EC 2.1.3.2). Genes: pyrB (SAMN02910429_00206, A0A1H9PDC9)
  carbamoyl phosphate + L-aspartate = N-carbamoyl-L-aspartate + phosphate + H(+) [RHEA:20013]
Step 3 of 3: dihydroorotase (EC 3.5.2.3). Genes: pyrC (SAMN02910429_00412, A0A1H9Q2M0), pyrC (SAMN02910429_01097, A0A1H9S1V1)
  (S)-dihydroorotate + H2O = N-carbamoyl-L-aspartate + H(+) [RHEA:24296]

Sub-pathway: orotate from (S)-dihydroorotate (NAD(+) route)
Step 1 of 1: dihydroorotate dehydrogenase (NAD(+)) (EC 1.3.1.14). Genes: pyrD (SAMN02910429_01100, A0A1H9S1N7)
  (S)-dihydroorotate + NAD(+) = orotate + NADH + H(+) [RHEA:13513]
  (S)-dihydroorotate + A = orotate + AH2 [RHEA:18073]

Sub-pathway: UMP from orotate
Step 1 of 2: orotate phosphoribosyltransferase (EC 2.4.2.10). Genes: pyrE (SAMN02910429_01455, A0A1H9T2Z9)
  orotidine 5'-phosphate + diphosphate = orotate + 5-phospho-alpha-D-ribose 1-diphosphate [RHEA:10380]
Step 2 of 2: orotidine-5'-phosphate decarboxylase (EC 4.1.1.23). Genes: pyrF (SAMN02910429_01098, A0A1H9S2R7)
  orotidine 5'-phosphate + H(+) = UMP + CO2 [RHEA:11596]

Not placed at a step:
Other members. Genes: pyrK (SAMN02910429_01099, A0A1H9S1Q5)
